Organism: Cyprinus carpio. Proteins placed by automatic annotation (unreviewed entries).

Member: 3-hydroxyacyl-[acyl-carrier-protein] dehydratase (EC 4.2.1.59); 3-oxoacyl-[acyl-carrier-protein] reductase (EC 1.1.1.100); beta-ketoacyl-[acyl-carrier-protein] synthase I (EC 2.3.1.41); [acyl-carrier-protein] S-malonyltransferase (EC 2.3.1.39); enoyl-[acyl-carrier-protein] reductase (NADPH, Re-specific) (EC 1.3.1.39); enoyl-[acyl-carrier-protein] reductase (EC 1.3.1.104); oleoyl-[acyl-carrier-protein] hydrolase (EC 3.1.2.14); [acyl-carrier-protein] S-acetyltransferase (EC 2.3.1.38). Genes: ENSCCRG00010020379.1 (A0A8C1QLK8)
  a (3R)-hydroxyacyl-[ACP] = a (2E)-enoyl-[ACP] + H2O [RHEA:13097]
  (3R)-hydroxydecanoyl-[ACP] = (2E)-decenoyl-[ACP] + H2O [RHEA:41860]
  a (3R)-hydroxyacyl-[ACP] + NADP(+) = a 3-oxoacyl-[ACP] + NADPH + H(+) [RHEA:17397]
  a fatty acyl-[ACP] + malonyl-[ACP] + H(+) = a 3-oxoacyl-[ACP] + holo-[ACP] + CO2 [RHEA:22836]
  holo-[ACP] + malonyl-CoA = malonyl-[ACP] + CoA [RHEA:41792]
  hexanoyl-[ACP] + malonyl-[ACP] + H(+) = 3-oxooctanoyl-[ACP] + holo-[ACP] + CO2 [RHEA:41836]
  tetradecanoyl-[ACP] + malonyl-[ACP] + H(+) = 3-oxohexadecanoyl-[ACP] + holo-[ACP] + CO2 [RHEA:41900]
  dodecanoyl-[ACP] + malonyl-[ACP] + H(+) = 3-oxotetradecanoyl-[ACP] + holo-[ACP] + CO2 [RHEA:41884]
  decanoyl-[ACP] + malonyl-[ACP] + H(+) = 3-oxododecanoyl-[ACP] + holo-[ACP] + CO2 [RHEA:41868]
  octanoyl-[ACP] + malonyl-[ACP] + H(+) = 3-oxodecanoyl-[ACP] + holo-[ACP] + CO2 [RHEA:41852]
  butanoyl-[ACP] + malonyl-[ACP] + H(+) = 3-oxohexanoyl-[ACP] + holo-[ACP] + CO2 [RHEA:41820]
  a 2,3-saturated acyl-[ACP] + NADP(+) = a (2E)-enoyl-[ACP] + NADPH + H(+) [RHEA:22564]
  (3R)-hydroxyhexadecanoyl-[ACP] = (2E)-hexadecenoyl-[ACP] + H2O [RHEA:41908]
  3-oxooctanoyl-[ACP] + NADPH + H(+) = (3R)-hydroxyoctanoyl-[ACP] + NADP(+) [RHEA:41840]
  (3R)-hydroxytetradecanoyl-[ACP] = (2E)-tetradecenoyl-[ACP] + H2O [RHEA:41892]
  (3R)-hydroxybutanoyl-[ACP] = (2E)-butenoyl-[ACP] + H2O [RHEA:41808]
  (3R)-hydroxyhexanoyl-[ACP] = (2E)-hexenoyl-[ACP] + H2O [RHEA:41828]
  3-oxodecanoyl-[ACP] + NADPH + H(+) = (3R)-hydroxydecanoyl-[ACP] + NADP(+) [RHEA:41856]
  (2E)-butenoyl-[ACP] + NADPH + H(+) = butanoyl-[ACP] + NADP(+) [RHEA:41812]
  3-oxobutanoyl-[ACP] + NADPH + H(+) = (3R)-hydroxybutanoyl-[ACP] + NADP(+) [RHEA:41804]
  3-oxohexadecanoyl-[ACP] + NADPH + H(+) = (3R)-hydroxyhexadecanoyl-[ACP] + NADP(+) [RHEA:41904]
  3-oxohexanoyl-[ACP] + NADPH + H(+) = (3R)-hydroxyhexanoyl-[ACP] + NADP(+) [RHEA:41824]
  hexadecanoyl-[ACP] + malonyl-[ACP] + H(+) = 3-oxooctadecanoyl-[ACP] + holo-[ACP] + CO2 [RHEA:41916]
  (3R)-hydroxydodecanoyl-[ACP] = (2E)-dodecenoyl-[ACP] + H2O [RHEA:41876]
  (3R)-hydroxyoctanoyl-[ACP] = (2E)-octenoyl-[ACP] + H2O [RHEA:41844]
  3-oxooctadecanoyl-[ACP] + NADPH + H(+) = (3R)-hydroxyoctadecanoyl-[ACP] + NADP(+) [RHEA:41920]
  hexadecanoyl-[ACP] + H2O = hexadecanoate + holo-[ACP] + H(+) [RHEA:41932]
  tetradecanoyl-[ACP] + H2O = tetradecanoate + holo-[ACP] + H(+) [RHEA:30123]
  (2E)-hexenoyl-[ACP] + NADPH + H(+) = hexanoyl-[ACP] + NADP(+) [RHEA:41832]
  (2E)-hexadecenoyl-[ACP] + NADPH + H(+) = hexadecanoyl-[ACP] + NADP(+) [RHEA:41912]
  (2E)-decenoyl-[ACP] + NADPH + H(+) = decanoyl-[ACP] + NADP(+) [RHEA:41864]
  (2E)-dodecenoyl-[ACP] + NADPH + H(+) = dodecanoyl-[ACP] + NADP(+) [RHEA:41880]
  (2E)-octenoyl-[ACP] + NADPH + H(+) = octanoyl-[ACP] + NADP(+) [RHEA:41848]
  (3R)-hydroxyoctadecanoyl-[ACP] = (2E)-octadecenoyl-[ACP] + H2O [RHEA:41924]
  (2E)-octadecenoyl-[ACP] + NADPH + H(+) = octadecanoyl-[ACP] + NADP(+) [RHEA:41928]
  acetyl-[ACP] + malonyl-[ACP] + H(+) = 3-oxobutanoyl-[ACP] + holo-[ACP] + CO2 [RHEA:41800]
  3-oxotetradecanoyl-[ACP] + NADPH + H(+) = (3R)-hydroxytetradecanoyl-[ACP] + NADP(+) [RHEA:41888]
  3-oxododecanoyl-[ACP] + NADPH + H(+) = (3R)-hydroxydodecanoyl-[ACP] + NADP(+) [RHEA:41872]
  holo-[ACP] + acetyl-CoA = acetyl-[ACP] + CoA [RHEA:41788]
  (2E)-tetradecenoyl-[ACP] + NADPH + H(+) = tetradecanoyl-[ACP] + NADP(+) [RHEA:41896]
Member: 3-hydroxyacyl-[acyl-carrier-protein] dehydratase (EC 4.2.1.59); 3-oxoacyl-[acyl-carrier-protein] reductase (EC 1.1.1.100); beta-ketoacyl-[acyl-carrier-protein] synthase I (EC 2.3.1.41); [acyl-carrier-protein] S-malonyltransferase (EC 2.3.1.39); enoyl-[acyl-carrier-protein] reductase (NADPH, Re-specific) (EC 1.3.1.39); enoyl-[acyl-carrier-protein] reductase (EC 1.3.1.104); [acyl-carrier-protein] S-acetyltransferase (EC 2.3.1.38); oleoyl-[acyl-carrier-protein] hydrolase (EC 3.1.2.14). Genes: fasn (A0A1X9PWT7)
  a (3R)-hydroxyacyl-[ACP] = a (2E)-enoyl-[ACP] + H2O [RHEA:13097]
  (3R)-hydroxydecanoyl-[ACP] = (2E)-decenoyl-[ACP] + H2O [RHEA:41860]
  a (3R)-hydroxyacyl-[ACP] + NADP(+) = a 3-oxoacyl-[ACP] + NADPH + H(+) [RHEA:17397]
  a fatty acyl-[ACP] + malonyl-[ACP] + H(+) = a 3-oxoacyl-[ACP] + holo-[ACP] + CO2 [RHEA:22836]
  holo-[ACP] + malonyl-CoA = malonyl-[ACP] + CoA [RHEA:41792]
  octanoyl-[ACP] + malonyl-[ACP] + H(+) = 3-oxodecanoyl-[ACP] + holo-[ACP] + CO2 [RHEA:41852]
  dodecanoyl-[ACP] + malonyl-[ACP] + H(+) = 3-oxotetradecanoyl-[ACP] + holo-[ACP] + CO2 [RHEA:41884]
  hexanoyl-[ACP] + malonyl-[ACP] + H(+) = 3-oxooctanoyl-[ACP] + holo-[ACP] + CO2 [RHEA:41836]
  tetradecanoyl-[ACP] + malonyl-[ACP] + H(+) = 3-oxohexadecanoyl-[ACP] + holo-[ACP] + CO2 [RHEA:41900]
  decanoyl-[ACP] + malonyl-[ACP] + H(+) = 3-oxododecanoyl-[ACP] + holo-[ACP] + CO2 [RHEA:41868]
  butanoyl-[ACP] + malonyl-[ACP] + H(+) = 3-oxohexanoyl-[ACP] + holo-[ACP] + CO2 [RHEA:41820]
  a 2,3-saturated acyl-[ACP] + NADP(+) = a (2E)-enoyl-[ACP] + NADPH + H(+) [RHEA:22564]
  (3R)-hydroxyhexadecanoyl-[ACP] = (2E)-hexadecenoyl-[ACP] + H2O [RHEA:41908]
  3-oxohexadecanoyl-[ACP] + NADPH + H(+) = (3R)-hydroxyhexadecanoyl-[ACP] + NADP(+) [RHEA:41904]
  3-oxobutanoyl-[ACP] + NADPH + H(+) = (3R)-hydroxybutanoyl-[ACP] + NADP(+) [RHEA:41804]
  3-oxohexanoyl-[ACP] + NADPH + H(+) = (3R)-hydroxyhexanoyl-[ACP] + NADP(+) [RHEA:41824]
  hexadecanoyl-[ACP] + malonyl-[ACP] + H(+) = 3-oxooctadecanoyl-[ACP] + holo-[ACP] + CO2 [RHEA:41916]
  (2E)-butenoyl-[ACP] + NADPH + H(+) = butanoyl-[ACP] + NADP(+) [RHEA:41812]
  3-oxooctanoyl-[ACP] + NADPH + H(+) = (3R)-hydroxyoctanoyl-[ACP] + NADP(+) [RHEA:41840]
  (3R)-hydroxydodecanoyl-[ACP] = (2E)-dodecenoyl-[ACP] + H2O [RHEA:41876]
  (3R)-hydroxybutanoyl-[ACP] = (2E)-butenoyl-[ACP] + H2O [RHEA:41808]
  (3R)-hydroxyhexanoyl-[ACP] = (2E)-hexenoyl-[ACP] + H2O [RHEA:41828]
  3-oxodecanoyl-[ACP] + NADPH + H(+) = (3R)-hydroxydecanoyl-[ACP] + NADP(+) [RHEA:41856]
  (3R)-hydroxytetradecanoyl-[ACP] = (2E)-tetradecenoyl-[ACP] + H2O [RHEA:41892]
  (3R)-hydroxyoctanoyl-[ACP] = (2E)-octenoyl-[ACP] + H2O [RHEA:41844]
  3-oxododecanoyl-[ACP] + NADPH + H(+) = (3R)-hydroxydodecanoyl-[ACP] + NADP(+) [RHEA:41872]
  (2E)-octenoyl-[ACP] + NADPH + H(+) = octanoyl-[ACP] + NADP(+) [RHEA:41848]
  (3R)-hydroxyoctadecanoyl-[ACP] = (2E)-octadecenoyl-[ACP] + H2O [RHEA:41924]
  (2E)-decenoyl-[ACP] + NADPH + H(+) = decanoyl-[ACP] + NADP(+) [RHEA:41864]
  (2E)-dodecenoyl-[ACP] + NADPH + H(+) = dodecanoyl-[ACP] + NADP(+) [RHEA:41880]
  acetyl-[ACP] + malonyl-[ACP] + H(+) = 3-oxobutanoyl-[ACP] + holo-[ACP] + CO2 [RHEA:41800]
  3-oxotetradecanoyl-[ACP] + NADPH + H(+) = (3R)-hydroxytetradecanoyl-[ACP] + NADP(+) [RHEA:41888]
  holo-[ACP] + acetyl-CoA = acetyl-[ACP] + CoA [RHEA:41788]
  hexadecanoyl-[ACP] + H2O = hexadecanoate + holo-[ACP] + H(+) [RHEA:41932]
  (2E)-tetradecenoyl-[ACP] + NADPH + H(+) = tetradecanoyl-[ACP] + NADP(+) [RHEA:41896]
  (2E)-hexenoyl-[ACP] + NADPH + H(+) = hexanoyl-[ACP] + NADP(+) [RHEA:41832]
  (2E)-hexadecenoyl-[ACP] + NADPH + H(+) = hexadecanoyl-[ACP] + NADP(+) [RHEA:41912]
  3-oxooctadecanoyl-[ACP] + NADPH + H(+) = (3R)-hydroxyoctadecanoyl-[ACP] + NADP(+) [RHEA:41920]
  (2E)-octadecenoyl-[ACP] + NADPH + H(+) = octadecanoyl-[ACP] + NADP(+) [RHEA:41928]
  tetradecanoyl-[ACP] + H2O = tetradecanoate + holo-[ACP] + H(+) [RHEA:30123]
Member: 3-hydroxyacyl-[acyl-carrier-protein] dehydratase (EC 4.2.1.59); 3-oxoacyl-[acyl-carrier-protein] reductase (EC 1.1.1.100); beta-ketoacyl-[acyl-carrier-protein] synthase I (EC 2.3.1.41); [acyl-carrier-protein] S-malonyltransferase (EC 2.3.1.39); enoyl-[acyl-carrier-protein] reductase (NADPH, Re-specific) (EC 1.3.1.39); enoyl-[acyl-carrier-protein] reductase (EC 1.3.1.104); [acyl-carrier-protein] S-acetyltransferase (EC 2.3.1.38); oleoyl-[acyl-carrier-protein] hydrolase (EC 3.1.2.14). Genes: ENSCCRG00010000835.1 (A0A8C1G0H6)
  a (3R)-hydroxyacyl-[ACP] = a (2E)-enoyl-[ACP] + H2O [RHEA:13097]
  (3R)-hydroxydecanoyl-[ACP] = (2E)-decenoyl-[ACP] + H2O [RHEA:41860]
  a (3R)-hydroxyacyl-[ACP] + NADP(+) = a 3-oxoacyl-[ACP] + NADPH + H(+) [RHEA:17397]
  a fatty acyl-[ACP] + malonyl-[ACP] + H(+) = a 3-oxoacyl-[ACP] + holo-[ACP] + CO2 [RHEA:22836]
  holo-[ACP] + malonyl-CoA = malonyl-[ACP] + CoA [RHEA:41792]
  octanoyl-[ACP] + malonyl-[ACP] + H(+) = 3-oxodecanoyl-[ACP] + holo-[ACP] + CO2 [RHEA:41852]
  dodecanoyl-[ACP] + malonyl-[ACP] + H(+) = 3-oxotetradecanoyl-[ACP] + holo-[ACP] + CO2 [RHEA:41884]
  decanoyl-[ACP] + malonyl-[ACP] + H(+) = 3-oxododecanoyl-[ACP] + holo-[ACP] + CO2 [RHEA:41868]
  hexanoyl-[ACP] + malonyl-[ACP] + H(+) = 3-oxooctanoyl-[ACP] + holo-[ACP] + CO2 [RHEA:41836]
  tetradecanoyl-[ACP] + malonyl-[ACP] + H(+) = 3-oxohexadecanoyl-[ACP] + holo-[ACP] + CO2 [RHEA:41900]
  butanoyl-[ACP] + malonyl-[ACP] + H(+) = 3-oxohexanoyl-[ACP] + holo-[ACP] + CO2 [RHEA:41820]
  a 2,3-saturated acyl-[ACP] + NADP(+) = a (2E)-enoyl-[ACP] + NADPH + H(+) [RHEA:22564]
  (3R)-hydroxyhexadecanoyl-[ACP] = (2E)-hexadecenoyl-[ACP] + H2O [RHEA:41908]
  (3R)-hydroxyoctanoyl-[ACP] = (2E)-octenoyl-[ACP] + H2O [RHEA:41844]
  3-oxohexadecanoyl-[ACP] + NADPH + H(+) = (3R)-hydroxyhexadecanoyl-[ACP] + NADP(+) [RHEA:41904]
  3-oxobutanoyl-[ACP] + NADPH + H(+) = (3R)-hydroxybutanoyl-[ACP] + NADP(+) [RHEA:41804]
  3-oxohexanoyl-[ACP] + NADPH + H(+) = (3R)-hydroxyhexanoyl-[ACP] + NADP(+) [RHEA:41824]
  hexadecanoyl-[ACP] + malonyl-[ACP] + H(+) = 3-oxooctadecanoyl-[ACP] + holo-[ACP] + CO2 [RHEA:41916]
  (3R)-hydroxydodecanoyl-[ACP] = (2E)-dodecenoyl-[ACP] + H2O [RHEA:41876]
  (2E)-butenoyl-[ACP] + NADPH + H(+) = butanoyl-[ACP] + NADP(+) [RHEA:41812]
  3-oxooctanoyl-[ACP] + NADPH + H(+) = (3R)-hydroxyoctanoyl-[ACP] + NADP(+) [RHEA:41840]
  (3R)-hydroxyhexanoyl-[ACP] = (2E)-hexenoyl-[ACP] + H2O [RHEA:41828]
  3-oxodecanoyl-[ACP] + NADPH + H(+) = (3R)-hydroxydecanoyl-[ACP] + NADP(+) [RHEA:41856]
  (3R)-hydroxytetradecanoyl-[ACP] = (2E)-tetradecenoyl-[ACP] + H2O [RHEA:41892]
  (3R)-hydroxybutanoyl-[ACP] = (2E)-butenoyl-[ACP] + H2O [RHEA:41808]
  (2E)-tetradecenoyl-[ACP] + NADPH + H(+) = tetradecanoyl-[ACP] + NADP(+) [RHEA:41896]
  3-oxododecanoyl-[ACP] + NADPH + H(+) = (3R)-hydroxydodecanoyl-[ACP] + NADP(+) [RHEA:41872]
  acetyl-[ACP] + malonyl-[ACP] + H(+) = 3-oxobutanoyl-[ACP] + holo-[ACP] + CO2 [RHEA:41800]
  3-oxotetradecanoyl-[ACP] + NADPH + H(+) = (3R)-hydroxytetradecanoyl-[ACP] + NADP(+) [RHEA:41888]
  (2E)-octenoyl-[ACP] + NADPH + H(+) = octanoyl-[ACP] + NADP(+) [RHEA:41848]
  (3R)-hydroxyoctadecanoyl-[ACP] = (2E)-octadecenoyl-[ACP] + H2O [RHEA:41924]
  (2E)-decenoyl-[ACP] + NADPH + H(+) = decanoyl-[ACP] + NADP(+) [RHEA:41864]
  (2E)-dodecenoyl-[ACP] + NADPH + H(+) = dodecanoyl-[ACP] + NADP(+) [RHEA:41880]
  holo-[ACP] + acetyl-CoA = acetyl-[ACP] + CoA [RHEA:41788]
  hexadecanoyl-[ACP] + H2O = hexadecanoate + holo-[ACP] + H(+) [RHEA:41932]
  (2E)-hexenoyl-[ACP] + NADPH + H(+) = hexanoyl-[ACP] + NADP(+) [RHEA:41832]
  (2E)-hexadecenoyl-[ACP] + NADPH + H(+) = hexadecanoyl-[ACP] + NADP(+) [RHEA:41912]
  3-oxooctadecanoyl-[ACP] + NADPH + H(+) = (3R)-hydroxyoctadecanoyl-[ACP] + NADP(+) [RHEA:41920]
  (2E)-octadecenoyl-[ACP] + NADPH + H(+) = octadecanoyl-[ACP] + NADP(+) [RHEA:41928]
  tetradecanoyl-[ACP] + H2O = tetradecanoate + holo-[ACP] + H(+) [RHEA:30123]
Member: 3-hydroxyacyl-[acyl-carrier-protein] dehydratase (EC 4.2.1.59); 3-oxoacyl-[acyl-carrier-protein] reductase (EC 1.1.1.100); beta-ketoacyl-[acyl-carrier-protein] synthase I (EC 2.3.1.41); [acyl-carrier-protein] S-malonyltransferase (EC 2.3.1.39); enoyl-[acyl-carrier-protein] reductase (NADPH, Re-specific) (EC 1.3.1.39); enoyl-[acyl-carrier-protein] reductase (EC 1.3.1.104); oleoyl-[acyl-carrier-protein] hydrolase (EC 3.1.2.14); [acyl-carrier-protein] S-acetyltransferase (EC 2.3.1.38). Genes: ENSCCRG00010020379.1 (A0A8C1KM31)
  a (3R)-hydroxyacyl-[ACP] = a (2E)-enoyl-[ACP] + H2O [RHEA:13097]
  (3R)-hydroxydecanoyl-[ACP] = (2E)-decenoyl-[ACP] + H2O [RHEA:41860]
  a (3R)-hydroxyacyl-[ACP] + NADP(+) = a 3-oxoacyl-[ACP] + NADPH + H(+) [RHEA:17397]
  a fatty acyl-[ACP] + malonyl-[ACP] + H(+) = a 3-oxoacyl-[ACP] + holo-[ACP] + CO2 [RHEA:22836]
  holo-[ACP] + malonyl-CoA = malonyl-[ACP] + CoA [RHEA:41792]
  octanoyl-[ACP] + malonyl-[ACP] + H(+) = 3-oxodecanoyl-[ACP] + holo-[ACP] + CO2 [RHEA:41852]
  dodecanoyl-[ACP] + malonyl-[ACP] + H(+) = 3-oxotetradecanoyl-[ACP] + holo-[ACP] + CO2 [RHEA:41884]
  tetradecanoyl-[ACP] + malonyl-[ACP] + H(+) = 3-oxohexadecanoyl-[ACP] + holo-[ACP] + CO2 [RHEA:41900]
  hexanoyl-[ACP] + malonyl-[ACP] + H(+) = 3-oxooctanoyl-[ACP] + holo-[ACP] + CO2 [RHEA:41836]
  decanoyl-[ACP] + malonyl-[ACP] + H(+) = 3-oxododecanoyl-[ACP] + holo-[ACP] + CO2 [RHEA:41868]
  butanoyl-[ACP] + malonyl-[ACP] + H(+) = 3-oxohexanoyl-[ACP] + holo-[ACP] + CO2 [RHEA:41820]
  a 2,3-saturated acyl-[ACP] + NADP(+) = a (2E)-enoyl-[ACP] + NADPH + H(+) [RHEA:22564]
  (3R)-hydroxyhexadecanoyl-[ACP] = (2E)-hexadecenoyl-[ACP] + H2O [RHEA:41908]
  (3R)-hydroxydodecanoyl-[ACP] = (2E)-dodecenoyl-[ACP] + H2O [RHEA:41876]
  (3R)-hydroxybutanoyl-[ACP] = (2E)-butenoyl-[ACP] + H2O [RHEA:41808]
  (3R)-hydroxyoctanoyl-[ACP] = (2E)-octenoyl-[ACP] + H2O [RHEA:41844]
  (3R)-hydroxytetradecanoyl-[ACP] = (2E)-tetradecenoyl-[ACP] + H2O [RHEA:41892]
  3-oxohexadecanoyl-[ACP] + NADPH + H(+) = (3R)-hydroxyhexadecanoyl-[ACP] + NADP(+) [RHEA:41904]
  (3R)-hydroxyhexanoyl-[ACP] = (2E)-hexenoyl-[ACP] + H2O [RHEA:41828]
  3-oxodecanoyl-[ACP] + NADPH + H(+) = (3R)-hydroxydecanoyl-[ACP] + NADP(+) [RHEA:41856]
  3-oxohexanoyl-[ACP] + NADPH + H(+) = (3R)-hydroxyhexanoyl-[ACP] + NADP(+) [RHEA:41824]
  hexadecanoyl-[ACP] + malonyl-[ACP] + H(+) = 3-oxooctadecanoyl-[ACP] + holo-[ACP] + CO2 [RHEA:41916]
  (2E)-butenoyl-[ACP] + NADPH + H(+) = butanoyl-[ACP] + NADP(+) [RHEA:41812]
  3-oxooctanoyl-[ACP] + NADPH + H(+) = (3R)-hydroxyoctanoyl-[ACP] + NADP(+) [RHEA:41840]
  3-oxobutanoyl-[ACP] + NADPH + H(+) = (3R)-hydroxybutanoyl-[ACP] + NADP(+) [RHEA:41804]
  (2E)-octenoyl-[ACP] + NADPH + H(+) = octanoyl-[ACP] + NADP(+) [RHEA:41848]
  (3R)-hydroxyoctadecanoyl-[ACP] = (2E)-octadecenoyl-[ACP] + H2O [RHEA:41924]
  acetyl-[ACP] + malonyl-[ACP] + H(+) = 3-oxobutanoyl-[ACP] + holo-[ACP] + CO2 [RHEA:41800]
  3-oxotetradecanoyl-[ACP] + NADPH + H(+) = (3R)-hydroxytetradecanoyl-[ACP] + NADP(+) [RHEA:41888]
  (2E)-decenoyl-[ACP] + NADPH + H(+) = decanoyl-[ACP] + NADP(+) [RHEA:41864]
  (2E)-dodecenoyl-[ACP] + NADPH + H(+) = dodecanoyl-[ACP] + NADP(+) [RHEA:41880]
  3-oxododecanoyl-[ACP] + NADPH + H(+) = (3R)-hydroxydodecanoyl-[ACP] + NADP(+) [RHEA:41872]
  (2E)-octadecenoyl-[ACP] + NADPH + H(+) = octadecanoyl-[ACP] + NADP(+) [RHEA:41928]
  tetradecanoyl-[ACP] + H2O = tetradecanoate + holo-[ACP] + H(+) [RHEA:30123]
  (2E)-tetradecenoyl-[ACP] + NADPH + H(+) = tetradecanoyl-[ACP] + NADP(+) [RHEA:41896]
  holo-[ACP] + acetyl-CoA = acetyl-[ACP] + CoA [RHEA:41788]
  hexadecanoyl-[ACP] + H2O = hexadecanoate + holo-[ACP] + H(+) [RHEA:41932]
  (2E)-hexenoyl-[ACP] + NADPH + H(+) = hexanoyl-[ACP] + NADP(+) [RHEA:41832]
  (2E)-hexadecenoyl-[ACP] + NADPH + H(+) = hexadecanoyl-[ACP] + NADP(+) [RHEA:41912]
  3-oxooctadecanoyl-[ACP] + NADPH + H(+) = (3R)-hydroxyoctadecanoyl-[ACP] + NADP(+) [RHEA:41920]
Member: 3-hydroxyacyl-[acyl-carrier-protein] dehydratase (EC 4.2.1.59); 3-oxoacyl-[acyl-carrier-protein] reductase (EC 1.1.1.100); beta-ketoacyl-[acyl-carrier-protein] synthase I (EC 2.3.1.41); [acyl-carrier-protein] S-malonyltransferase (EC 2.3.1.39); enoyl-[acyl-carrier-protein] reductase (NADPH, Re-specific) (EC 1.3.1.39); enoyl-[acyl-carrier-protein] reductase (EC 1.3.1.104); oleoyl-[acyl-carrier-protein] hydrolase (EC 3.1.2.14); [acyl-carrier-protein] S-acetyltransferase (EC 2.3.1.38). Genes: ENSCCRG00010000835.1 (A0A8C1G0U1)
  a (3R)-hydroxyacyl-[ACP] = a (2E)-enoyl-[ACP] + H2O [RHEA:13097]
  (3R)-hydroxydecanoyl-[ACP] = (2E)-decenoyl-[ACP] + H2O [RHEA:41860]
  a (3R)-hydroxyacyl-[ACP] + NADP(+) = a 3-oxoacyl-[ACP] + NADPH + H(+) [RHEA:17397]
  a fatty acyl-[ACP] + malonyl-[ACP] + H(+) = a 3-oxoacyl-[ACP] + holo-[ACP] + CO2 [RHEA:22836]
  holo-[ACP] + malonyl-CoA = malonyl-[ACP] + CoA [RHEA:41792]
  octanoyl-[ACP] + malonyl-[ACP] + H(+) = 3-oxodecanoyl-[ACP] + holo-[ACP] + CO2 [RHEA:41852]
  tetradecanoyl-[ACP] + malonyl-[ACP] + H(+) = 3-oxohexadecanoyl-[ACP] + holo-[ACP] + CO2 [RHEA:41900]
  hexanoyl-[ACP] + malonyl-[ACP] + H(+) = 3-oxooctanoyl-[ACP] + holo-[ACP] + CO2 [RHEA:41836]
  decanoyl-[ACP] + malonyl-[ACP] + H(+) = 3-oxododecanoyl-[ACP] + holo-[ACP] + CO2 [RHEA:41868]
  dodecanoyl-[ACP] + malonyl-[ACP] + H(+) = 3-oxotetradecanoyl-[ACP] + holo-[ACP] + CO2 [RHEA:41884]
  butanoyl-[ACP] + malonyl-[ACP] + H(+) = 3-oxohexanoyl-[ACP] + holo-[ACP] + CO2 [RHEA:41820]
  a 2,3-saturated acyl-[ACP] + NADP(+) = a (2E)-enoyl-[ACP] + NADPH + H(+) [RHEA:22564]
  (3R)-hydroxyhexadecanoyl-[ACP] = (2E)-hexadecenoyl-[ACP] + H2O [RHEA:41908]
  (2E)-butenoyl-[ACP] + NADPH + H(+) = butanoyl-[ACP] + NADP(+) [RHEA:41812]
  (3R)-hydroxyhexanoyl-[ACP] = (2E)-hexenoyl-[ACP] + H2O [RHEA:41828]
  3-oxodecanoyl-[ACP] + NADPH + H(+) = (3R)-hydroxydecanoyl-[ACP] + NADP(+) [RHEA:41856]
  (3R)-hydroxyoctanoyl-[ACP] = (2E)-octenoyl-[ACP] + H2O [RHEA:41844]
  3-oxobutanoyl-[ACP] + NADPH + H(+) = (3R)-hydroxybutanoyl-[ACP] + NADP(+) [RHEA:41804]
  (3R)-hydroxytetradecanoyl-[ACP] = (2E)-tetradecenoyl-[ACP] + H2O [RHEA:41892]
  (3R)-hydroxybutanoyl-[ACP] = (2E)-butenoyl-[ACP] + H2O [RHEA:41808]
  3-oxooctanoyl-[ACP] + NADPH + H(+) = (3R)-hydroxyoctanoyl-[ACP] + NADP(+) [RHEA:41840]
  (3R)-hydroxydodecanoyl-[ACP] = (2E)-dodecenoyl-[ACP] + H2O [RHEA:41876]
  3-oxohexadecanoyl-[ACP] + NADPH + H(+) = (3R)-hydroxyhexadecanoyl-[ACP] + NADP(+) [RHEA:41904]
  3-oxohexanoyl-[ACP] + NADPH + H(+) = (3R)-hydroxyhexanoyl-[ACP] + NADP(+) [RHEA:41824]
  hexadecanoyl-[ACP] + malonyl-[ACP] + H(+) = 3-oxooctadecanoyl-[ACP] + holo-[ACP] + CO2 [RHEA:41916]
  (2E)-octadecenoyl-[ACP] + NADPH + H(+) = octadecanoyl-[ACP] + NADP(+) [RHEA:41928]
  (2E)-octenoyl-[ACP] + NADPH + H(+) = octanoyl-[ACP] + NADP(+) [RHEA:41848]
  (3R)-hydroxyoctadecanoyl-[ACP] = (2E)-octadecenoyl-[ACP] + H2O [RHEA:41924]
  3-oxododecanoyl-[ACP] + NADPH + H(+) = (3R)-hydroxydodecanoyl-[ACP] + NADP(+) [RHEA:41872]
  (2E)-decenoyl-[ACP] + NADPH + H(+) = decanoyl-[ACP] + NADP(+) [RHEA:41864]
  (2E)-dodecenoyl-[ACP] + NADPH + H(+) = dodecanoyl-[ACP] + NADP(+) [RHEA:41880]
  tetradecanoyl-[ACP] + H2O = tetradecanoate + holo-[ACP] + H(+) [RHEA:30123]
  3-oxooctadecanoyl-[ACP] + NADPH + H(+) = (3R)-hydroxyoctadecanoyl-[ACP] + NADP(+) [RHEA:41920]
  (2E)-hexenoyl-[ACP] + NADPH + H(+) = hexanoyl-[ACP] + NADP(+) [RHEA:41832]
  (2E)-hexadecenoyl-[ACP] + NADPH + H(+) = hexadecanoyl-[ACP] + NADP(+) [RHEA:41912]
  acetyl-[ACP] + malonyl-[ACP] + H(+) = 3-oxobutanoyl-[ACP] + holo-[ACP] + CO2 [RHEA:41800]
  3-oxotetradecanoyl-[ACP] + NADPH + H(+) = (3R)-hydroxytetradecanoyl-[ACP] + NADP(+) [RHEA:41888]
  hexadecanoyl-[ACP] + H2O = hexadecanoate + holo-[ACP] + H(+) [RHEA:41932]
  (2E)-tetradecenoyl-[ACP] + NADPH + H(+) = tetradecanoyl-[ACP] + NADP(+) [RHEA:41896]
  holo-[ACP] + acetyl-CoA = acetyl-[ACP] + CoA [RHEA:41788]
Member: 3-hydroxyacyl-[acyl-carrier-protein] dehydratase (EC 4.2.1.59); 3-oxoacyl-[acyl-carrier-protein] reductase (EC 1.1.1.100); beta-ketoacyl-[acyl-carrier-protein] synthase I (EC 2.3.1.41); [acyl-carrier-protein] S-malonyltransferase (EC 2.3.1.39); enoyl-[acyl-carrier-protein] reductase (NADPH, Re-specific) (EC 1.3.1.39); enoyl-[acyl-carrier-protein] reductase (EC 1.3.1.104); oleoyl-[acyl-carrier-protein] hydrolase (EC 3.1.2.14); [acyl-carrier-protein] S-acetyltransferase (EC 2.3.1.38). Genes: ENSCCRG00010020379.1 (A0A8C1KKH5)
  a (3R)-hydroxyacyl-[ACP] = a (2E)-enoyl-[ACP] + H2O [RHEA:13097]
  (3R)-hydroxydecanoyl-[ACP] = (2E)-decenoyl-[ACP] + H2O [RHEA:41860]
  a (3R)-hydroxyacyl-[ACP] + NADP(+) = a 3-oxoacyl-[ACP] + NADPH + H(+) [RHEA:17397]
  a fatty acyl-[ACP] + malonyl-[ACP] + H(+) = a 3-oxoacyl-[ACP] + holo-[ACP] + CO2 [RHEA:22836]
  holo-[ACP] + malonyl-CoA = malonyl-[ACP] + CoA [RHEA:41792]
  octanoyl-[ACP] + malonyl-[ACP] + H(+) = 3-oxodecanoyl-[ACP] + holo-[ACP] + CO2 [RHEA:41852]
  tetradecanoyl-[ACP] + malonyl-[ACP] + H(+) = 3-oxohexadecanoyl-[ACP] + holo-[ACP] + CO2 [RHEA:41900]
  dodecanoyl-[ACP] + malonyl-[ACP] + H(+) = 3-oxotetradecanoyl-[ACP] + holo-[ACP] + CO2 [RHEA:41884]
  hexanoyl-[ACP] + malonyl-[ACP] + H(+) = 3-oxooctanoyl-[ACP] + holo-[ACP] + CO2 [RHEA:41836]
  decanoyl-[ACP] + malonyl-[ACP] + H(+) = 3-oxododecanoyl-[ACP] + holo-[ACP] + CO2 [RHEA:41868]
  butanoyl-[ACP] + malonyl-[ACP] + H(+) = 3-oxohexanoyl-[ACP] + holo-[ACP] + CO2 [RHEA:41820]
  a 2,3-saturated acyl-[ACP] + NADP(+) = a (2E)-enoyl-[ACP] + NADPH + H(+) [RHEA:22564]
  (3R)-hydroxyhexadecanoyl-[ACP] = (2E)-hexadecenoyl-[ACP] + H2O [RHEA:41908]
  3-oxobutanoyl-[ACP] + NADPH + H(+) = (3R)-hydroxybutanoyl-[ACP] + NADP(+) [RHEA:41804]
  (2E)-butenoyl-[ACP] + NADPH + H(+) = butanoyl-[ACP] + NADP(+) [RHEA:41812]
  (3R)-hydroxyhexanoyl-[ACP] = (2E)-hexenoyl-[ACP] + H2O [RHEA:41828]
  3-oxodecanoyl-[ACP] + NADPH + H(+) = (3R)-hydroxydecanoyl-[ACP] + NADP(+) [RHEA:41856]
  3-oxohexadecanoyl-[ACP] + NADPH + H(+) = (3R)-hydroxyhexadecanoyl-[ACP] + NADP(+) [RHEA:41904]
  (3R)-hydroxybutanoyl-[ACP] = (2E)-butenoyl-[ACP] + H2O [RHEA:41808]
  (3R)-hydroxydodecanoyl-[ACP] = (2E)-dodecenoyl-[ACP] + H2O [RHEA:41876]
  (3R)-hydroxyoctanoyl-[ACP] = (2E)-octenoyl-[ACP] + H2O [RHEA:41844]
  (3R)-hydroxytetradecanoyl-[ACP] = (2E)-tetradecenoyl-[ACP] + H2O [RHEA:41892]
  3-oxohexanoyl-[ACP] + NADPH + H(+) = (3R)-hydroxyhexanoyl-[ACP] + NADP(+) [RHEA:41824]
  hexadecanoyl-[ACP] + malonyl-[ACP] + H(+) = 3-oxooctadecanoyl-[ACP] + holo-[ACP] + CO2 [RHEA:41916]
  3-oxooctanoyl-[ACP] + NADPH + H(+) = (3R)-hydroxyoctanoyl-[ACP] + NADP(+) [RHEA:41840]
  (2E)-octenoyl-[ACP] + NADPH + H(+) = octanoyl-[ACP] + NADP(+) [RHEA:41848]
  (3R)-hydroxyoctadecanoyl-[ACP] = (2E)-octadecenoyl-[ACP] + H2O [RHEA:41924]
  (2E)-octadecenoyl-[ACP] + NADPH + H(+) = octadecanoyl-[ACP] + NADP(+) [RHEA:41928]
  3-oxododecanoyl-[ACP] + NADPH + H(+) = (3R)-hydroxydodecanoyl-[ACP] + NADP(+) [RHEA:41872]
  (2E)-tetradecenoyl-[ACP] + NADPH + H(+) = tetradecanoyl-[ACP] + NADP(+) [RHEA:41896]
  hexadecanoyl-[ACP] + H2O = hexadecanoate + holo-[ACP] + H(+) [RHEA:41932]
  acetyl-[ACP] + malonyl-[ACP] + H(+) = 3-oxobutanoyl-[ACP] + holo-[ACP] + CO2 [RHEA:41800]
  3-oxotetradecanoyl-[ACP] + NADPH + H(+) = (3R)-hydroxytetradecanoyl-[ACP] + NADP(+) [RHEA:41888]
  3-oxooctadecanoyl-[ACP] + NADPH + H(+) = (3R)-hydroxyoctadecanoyl-[ACP] + NADP(+) [RHEA:41920]
  tetradecanoyl-[ACP] + H2O = tetradecanoate + holo-[ACP] + H(+) [RHEA:30123]
  (2E)-decenoyl-[ACP] + NADPH + H(+) = decanoyl-[ACP] + NADP(+) [RHEA:41864]
  (2E)-dodecenoyl-[ACP] + NADPH + H(+) = dodecanoyl-[ACP] + NADP(+) [RHEA:41880]
  (2E)-hexenoyl-[ACP] + NADPH + H(+) = hexanoyl-[ACP] + NADP(+) [RHEA:41832]
  (2E)-hexadecenoyl-[ACP] + NADPH + H(+) = hexadecanoyl-[ACP] + NADP(+) [RHEA:41912]
  holo-[ACP] + acetyl-CoA = acetyl-[ACP] + CoA [RHEA:41788]
Member: 3-hydroxyacyl-[acyl-carrier-protein] dehydratase (EC 4.2.1.59); 3-oxoacyl-[acyl-carrier-protein] reductase (EC 1.1.1.100); beta-ketoacyl-[acyl-carrier-protein] synthase I (EC 2.3.1.41); [acyl-carrier-protein] S-malonyltransferase (EC 2.3.1.39); enoyl-[acyl-carrier-protein] reductase (NADPH, Re-specific) (EC 1.3.1.39); enoyl-[acyl-carrier-protein] reductase (EC 1.3.1.104); oleoyl-[acyl-carrier-protein] hydrolase (EC 3.1.2.14); [acyl-carrier-protein] S-acetyltransferase (EC 2.3.1.38). Genes: ENSCCRG00010000835.1 (A0A8C1G121)
  a (3R)-hydroxyacyl-[ACP] = a (2E)-enoyl-[ACP] + H2O [RHEA:13097]
  (3R)-hydroxydecanoyl-[ACP] = (2E)-decenoyl-[ACP] + H2O [RHEA:41860]
  a (3R)-hydroxyacyl-[ACP] + NADP(+) = a 3-oxoacyl-[ACP] + NADPH + H(+) [RHEA:17397]
  a fatty acyl-[ACP] + malonyl-[ACP] + H(+) = a 3-oxoacyl-[ACP] + holo-[ACP] + CO2 [RHEA:22836]
  holo-[ACP] + malonyl-CoA = malonyl-[ACP] + CoA [RHEA:41792]
  decanoyl-[ACP] + malonyl-[ACP] + H(+) = 3-oxododecanoyl-[ACP] + holo-[ACP] + CO2 [RHEA:41868]
  hexanoyl-[ACP] + malonyl-[ACP] + H(+) = 3-oxooctanoyl-[ACP] + holo-[ACP] + CO2 [RHEA:41836]
  tetradecanoyl-[ACP] + malonyl-[ACP] + H(+) = 3-oxohexadecanoyl-[ACP] + holo-[ACP] + CO2 [RHEA:41900]
  octanoyl-[ACP] + malonyl-[ACP] + H(+) = 3-oxodecanoyl-[ACP] + holo-[ACP] + CO2 [RHEA:41852]
  dodecanoyl-[ACP] + malonyl-[ACP] + H(+) = 3-oxotetradecanoyl-[ACP] + holo-[ACP] + CO2 [RHEA:41884]
  butanoyl-[ACP] + malonyl-[ACP] + H(+) = 3-oxohexanoyl-[ACP] + holo-[ACP] + CO2 [RHEA:41820]
  a 2,3-saturated acyl-[ACP] + NADP(+) = a (2E)-enoyl-[ACP] + NADPH + H(+) [RHEA:22564]
  (3R)-hydroxyhexadecanoyl-[ACP] = (2E)-hexadecenoyl-[ACP] + H2O [RHEA:41908]
  3-oxohexanoyl-[ACP] + NADPH + H(+) = (3R)-hydroxyhexanoyl-[ACP] + NADP(+) [RHEA:41824]
  hexadecanoyl-[ACP] + malonyl-[ACP] + H(+) = 3-oxooctadecanoyl-[ACP] + holo-[ACP] + CO2 [RHEA:41916]
  (3R)-hydroxyoctanoyl-[ACP] = (2E)-octenoyl-[ACP] + H2O [RHEA:41844]
  3-oxobutanoyl-[ACP] + NADPH + H(+) = (3R)-hydroxybutanoyl-[ACP] + NADP(+) [RHEA:41804]
  (3R)-hydroxytetradecanoyl-[ACP] = (2E)-tetradecenoyl-[ACP] + H2O [RHEA:41892]
  3-oxooctanoyl-[ACP] + NADPH + H(+) = (3R)-hydroxyoctanoyl-[ACP] + NADP(+) [RHEA:41840]
  (3R)-hydroxyhexanoyl-[ACP] = (2E)-hexenoyl-[ACP] + H2O [RHEA:41828]
  3-oxodecanoyl-[ACP] + NADPH + H(+) = (3R)-hydroxydecanoyl-[ACP] + NADP(+) [RHEA:41856]
  (3R)-hydroxydodecanoyl-[ACP] = (2E)-dodecenoyl-[ACP] + H2O [RHEA:41876]
  (2E)-butenoyl-[ACP] + NADPH + H(+) = butanoyl-[ACP] + NADP(+) [RHEA:41812]
  (3R)-hydroxybutanoyl-[ACP] = (2E)-butenoyl-[ACP] + H2O [RHEA:41808]
  3-oxohexadecanoyl-[ACP] + NADPH + H(+) = (3R)-hydroxyhexadecanoyl-[ACP] + NADP(+) [RHEA:41904]
  tetradecanoyl-[ACP] + H2O = tetradecanoate + holo-[ACP] + H(+) [RHEA:30123]
  3-oxooctadecanoyl-[ACP] + NADPH + H(+) = (3R)-hydroxyoctadecanoyl-[ACP] + NADP(+) [RHEA:41920]
  hexadecanoyl-[ACP] + H2O = hexadecanoate + holo-[ACP] + H(+) [RHEA:41932]
  3-oxododecanoyl-[ACP] + NADPH + H(+) = (3R)-hydroxydodecanoyl-[ACP] + NADP(+) [RHEA:41872]
  (2E)-decenoyl-[ACP] + NADPH + H(+) = decanoyl-[ACP] + NADP(+) [RHEA:41864]
  (2E)-dodecenoyl-[ACP] + NADPH + H(+) = dodecanoyl-[ACP] + NADP(+) [RHEA:41880]
  (2E)-tetradecenoyl-[ACP] + NADPH + H(+) = tetradecanoyl-[ACP] + NADP(+) [RHEA:41896]
  (2E)-octenoyl-[ACP] + NADPH + H(+) = octanoyl-[ACP] + NADP(+) [RHEA:41848]
  (3R)-hydroxyoctadecanoyl-[ACP] = (2E)-octadecenoyl-[ACP] + H2O [RHEA:41924]
  (2E)-octadecenoyl-[ACP] + NADPH + H(+) = octadecanoyl-[ACP] + NADP(+) [RHEA:41928]
  acetyl-[ACP] + malonyl-[ACP] + H(+) = 3-oxobutanoyl-[ACP] + holo-[ACP] + CO2 [RHEA:41800]
  3-oxotetradecanoyl-[ACP] + NADPH + H(+) = (3R)-hydroxytetradecanoyl-[ACP] + NADP(+) [RHEA:41888]
  (2E)-hexenoyl-[ACP] + NADPH + H(+) = hexanoyl-[ACP] + NADP(+) [RHEA:41832]
  (2E)-hexadecenoyl-[ACP] + NADPH + H(+) = hexadecanoyl-[ACP] + NADP(+) [RHEA:41912]
  holo-[ACP] + acetyl-CoA = acetyl-[ACP] + CoA [RHEA:41788]
Member: 3-hydroxyacyl-[acyl-carrier-protein] dehydratase (EC 4.2.1.59); 3-oxoacyl-[acyl-carrier-protein] reductase (EC 1.1.1.100); beta-ketoacyl-[acyl-carrier-protein] synthase I (EC 2.3.1.41); [acyl-carrier-protein] S-malonyltransferase (EC 2.3.1.39); enoyl-[acyl-carrier-protein] reductase (NADPH, Re-specific) (EC 1.3.1.39); enoyl-[acyl-carrier-protein] reductase (EC 1.3.1.104); oleoyl-[acyl-carrier-protein] hydrolase (EC 3.1.2.14); [acyl-carrier-protein] S-acetyltransferase (EC 2.3.1.38). Genes: ENSCCRG00010000835.1 (A0A8C1G0M2)
  a (3R)-hydroxyacyl-[ACP] = a (2E)-enoyl-[ACP] + H2O [RHEA:13097]
  (3R)-hydroxydecanoyl-[ACP] = (2E)-decenoyl-[ACP] + H2O [RHEA:41860]
  a (3R)-hydroxyacyl-[ACP] + NADP(+) = a 3-oxoacyl-[ACP] + NADPH + H(+) [RHEA:17397]
  a fatty acyl-[ACP] + malonyl-[ACP] + H(+) = a 3-oxoacyl-[ACP] + holo-[ACP] + CO2 [RHEA:22836]
  holo-[ACP] + malonyl-CoA = malonyl-[ACP] + CoA [RHEA:41792]
  decanoyl-[ACP] + malonyl-[ACP] + H(+) = 3-oxododecanoyl-[ACP] + holo-[ACP] + CO2 [RHEA:41868]
  dodecanoyl-[ACP] + malonyl-[ACP] + H(+) = 3-oxotetradecanoyl-[ACP] + holo-[ACP] + CO2 [RHEA:41884]
  tetradecanoyl-[ACP] + malonyl-[ACP] + H(+) = 3-oxohexadecanoyl-[ACP] + holo-[ACP] + CO2 [RHEA:41900]
  octanoyl-[ACP] + malonyl-[ACP] + H(+) = 3-oxodecanoyl-[ACP] + holo-[ACP] + CO2 [RHEA:41852]
  hexanoyl-[ACP] + malonyl-[ACP] + H(+) = 3-oxooctanoyl-[ACP] + holo-[ACP] + CO2 [RHEA:41836]
  butanoyl-[ACP] + malonyl-[ACP] + H(+) = 3-oxohexanoyl-[ACP] + holo-[ACP] + CO2 [RHEA:41820]
  a 2,3-saturated acyl-[ACP] + NADP(+) = a (2E)-enoyl-[ACP] + NADPH + H(+) [RHEA:22564]
  (3R)-hydroxyhexadecanoyl-[ACP] = (2E)-hexadecenoyl-[ACP] + H2O [RHEA:41908]
  3-oxohexanoyl-[ACP] + NADPH + H(+) = (3R)-hydroxyhexanoyl-[ACP] + NADP(+) [RHEA:41824]
  hexadecanoyl-[ACP] + malonyl-[ACP] + H(+) = 3-oxooctadecanoyl-[ACP] + holo-[ACP] + CO2 [RHEA:41916]
  3-oxohexadecanoyl-[ACP] + NADPH + H(+) = (3R)-hydroxyhexadecanoyl-[ACP] + NADP(+) [RHEA:41904]
  (3R)-hydroxybutanoyl-[ACP] = (2E)-butenoyl-[ACP] + H2O [RHEA:41808]
  (3R)-hydroxyhexanoyl-[ACP] = (2E)-hexenoyl-[ACP] + H2O [RHEA:41828]
  3-oxodecanoyl-[ACP] + NADPH + H(+) = (3R)-hydroxydecanoyl-[ACP] + NADP(+) [RHEA:41856]
  (3R)-hydroxytetradecanoyl-[ACP] = (2E)-tetradecenoyl-[ACP] + H2O [RHEA:41892]
  3-oxooctanoyl-[ACP] + NADPH + H(+) = (3R)-hydroxyoctanoyl-[ACP] + NADP(+) [RHEA:41840]
  (3R)-hydroxydodecanoyl-[ACP] = (2E)-dodecenoyl-[ACP] + H2O [RHEA:41876]
  (3R)-hydroxyoctanoyl-[ACP] = (2E)-octenoyl-[ACP] + H2O [RHEA:41844]
  (2E)-butenoyl-[ACP] + NADPH + H(+) = butanoyl-[ACP] + NADP(+) [RHEA:41812]
  3-oxobutanoyl-[ACP] + NADPH + H(+) = (3R)-hydroxybutanoyl-[ACP] + NADP(+) [RHEA:41804]
  tetradecanoyl-[ACP] + H2O = tetradecanoate + holo-[ACP] + H(+) [RHEA:30123]
  (2E)-hexenoyl-[ACP] + NADPH + H(+) = hexanoyl-[ACP] + NADP(+) [RHEA:41832]
  (2E)-hexadecenoyl-[ACP] + NADPH + H(+) = hexadecanoyl-[ACP] + NADP(+) [RHEA:41912]
  holo-[ACP] + acetyl-CoA = acetyl-[ACP] + CoA [RHEA:41788]
  hexadecanoyl-[ACP] + H2O = hexadecanoate + holo-[ACP] + H(+) [RHEA:41932]
  (2E)-octadecenoyl-[ACP] + NADPH + H(+) = octadecanoyl-[ACP] + NADP(+) [RHEA:41928]
  (2E)-octenoyl-[ACP] + NADPH + H(+) = octanoyl-[ACP] + NADP(+) [RHEA:41848]
  (3R)-hydroxyoctadecanoyl-[ACP] = (2E)-octadecenoyl-[ACP] + H2O [RHEA:41924]
  acetyl-[ACP] + malonyl-[ACP] + H(+) = 3-oxobutanoyl-[ACP] + holo-[ACP] + CO2 [RHEA:41800]
  3-oxotetradecanoyl-[ACP] + NADPH + H(+) = (3R)-hydroxytetradecanoyl-[ACP] + NADP(+) [RHEA:41888]
  (2E)-tetradecenoyl-[ACP] + NADPH + H(+) = tetradecanoyl-[ACP] + NADP(+) [RHEA:41896]
  (2E)-decenoyl-[ACP] + NADPH + H(+) = decanoyl-[ACP] + NADP(+) [RHEA:41864]
  (2E)-dodecenoyl-[ACP] + NADPH + H(+) = dodecanoyl-[ACP] + NADP(+) [RHEA:41880]
  3-oxooctadecanoyl-[ACP] + NADPH + H(+) = (3R)-hydroxyoctadecanoyl-[ACP] + NADP(+) [RHEA:41920]
  3-oxododecanoyl-[ACP] + NADPH + H(+) = (3R)-hydroxydodecanoyl-[ACP] + NADP(+) [RHEA:41872]
Member: 3-hydroxyacyl-[acyl-carrier-protein] dehydratase (EC 4.2.1.59); 3-oxoacyl-[acyl-carrier-protein] reductase (EC 1.1.1.100); beta-ketoacyl-[acyl-carrier-protein] synthase I (EC 2.3.1.41); [acyl-carrier-protein] S-malonyltransferase (EC 2.3.1.39); enoyl-[acyl-carrier-protein] reductase (NADPH, Re-specific) (EC 1.3.1.39); enoyl-[acyl-carrier-protein] reductase (EC 1.3.1.104); [acyl-carrier-protein] S-acetyltransferase (EC 2.3.1.38); oleoyl-[acyl-carrier-protein] hydrolase (EC 3.1.2.14). Genes: ENSCCRG00010000835.1 (A0A8C1G1W5)
  a (3R)-hydroxyacyl-[ACP] = a (2E)-enoyl-[ACP] + H2O [RHEA:13097]
  (3R)-hydroxydecanoyl-[ACP] = (2E)-decenoyl-[ACP] + H2O [RHEA:41860]
  a (3R)-hydroxyacyl-[ACP] + NADP(+) = a 3-oxoacyl-[ACP] + NADPH + H(+) [RHEA:17397]
  a fatty acyl-[ACP] + malonyl-[ACP] + H(+) = a 3-oxoacyl-[ACP] + holo-[ACP] + CO2 [RHEA:22836]
  holo-[ACP] + malonyl-CoA = malonyl-[ACP] + CoA [RHEA:41792]
  decanoyl-[ACP] + malonyl-[ACP] + H(+) = 3-oxododecanoyl-[ACP] + holo-[ACP] + CO2 [RHEA:41868]
  tetradecanoyl-[ACP] + malonyl-[ACP] + H(+) = 3-oxohexadecanoyl-[ACP] + holo-[ACP] + CO2 [RHEA:41900]
  hexanoyl-[ACP] + malonyl-[ACP] + H(+) = 3-oxooctanoyl-[ACP] + holo-[ACP] + CO2 [RHEA:41836]
  dodecanoyl-[ACP] + malonyl-[ACP] + H(+) = 3-oxotetradecanoyl-[ACP] + holo-[ACP] + CO2 [RHEA:41884]
  octanoyl-[ACP] + malonyl-[ACP] + H(+) = 3-oxodecanoyl-[ACP] + holo-[ACP] + CO2 [RHEA:41852]
  butanoyl-[ACP] + malonyl-[ACP] + H(+) = 3-oxohexanoyl-[ACP] + holo-[ACP] + CO2 [RHEA:41820]
  a 2,3-saturated acyl-[ACP] + NADP(+) = a (2E)-enoyl-[ACP] + NADPH + H(+) [RHEA:22564]
  (3R)-hydroxyhexadecanoyl-[ACP] = (2E)-hexadecenoyl-[ACP] + H2O [RHEA:41908]
  (3R)-hydroxybutanoyl-[ACP] = (2E)-butenoyl-[ACP] + H2O [RHEA:41808]
  (3R)-hydroxydodecanoyl-[ACP] = (2E)-dodecenoyl-[ACP] + H2O [RHEA:41876]
  3-oxohexanoyl-[ACP] + NADPH + H(+) = (3R)-hydroxyhexanoyl-[ACP] + NADP(+) [RHEA:41824]
  hexadecanoyl-[ACP] + malonyl-[ACP] + H(+) = 3-oxooctadecanoyl-[ACP] + holo-[ACP] + CO2 [RHEA:41916]
  3-oxooctanoyl-[ACP] + NADPH + H(+) = (3R)-hydroxyoctanoyl-[ACP] + NADP(+) [RHEA:41840]
  (2E)-butenoyl-[ACP] + NADPH + H(+) = butanoyl-[ACP] + NADP(+) [RHEA:41812]
  (3R)-hydroxytetradecanoyl-[ACP] = (2E)-tetradecenoyl-[ACP] + H2O [RHEA:41892]
  (3R)-hydroxyhexanoyl-[ACP] = (2E)-hexenoyl-[ACP] + H2O [RHEA:41828]
  3-oxodecanoyl-[ACP] + NADPH + H(+) = (3R)-hydroxydecanoyl-[ACP] + NADP(+) [RHEA:41856]
  3-oxohexadecanoyl-[ACP] + NADPH + H(+) = (3R)-hydroxyhexadecanoyl-[ACP] + NADP(+) [RHEA:41904]
  (3R)-hydroxyoctanoyl-[ACP] = (2E)-octenoyl-[ACP] + H2O [RHEA:41844]
  3-oxobutanoyl-[ACP] + NADPH + H(+) = (3R)-hydroxybutanoyl-[ACP] + NADP(+) [RHEA:41804]
  holo-[ACP] + acetyl-CoA = acetyl-[ACP] + CoA [RHEA:41788]
  (2E)-octenoyl-[ACP] + NADPH + H(+) = octanoyl-[ACP] + NADP(+) [RHEA:41848]
  (3R)-hydroxyoctadecanoyl-[ACP] = (2E)-octadecenoyl-[ACP] + H2O [RHEA:41924]
  (2E)-hexenoyl-[ACP] + NADPH + H(+) = hexanoyl-[ACP] + NADP(+) [RHEA:41832]
  (2E)-hexadecenoyl-[ACP] + NADPH + H(+) = hexadecanoyl-[ACP] + NADP(+) [RHEA:41912]
  hexadecanoyl-[ACP] + H2O = hexadecanoate + holo-[ACP] + H(+) [RHEA:41932]
  acetyl-[ACP] + malonyl-[ACP] + H(+) = 3-oxobutanoyl-[ACP] + holo-[ACP] + CO2 [RHEA:41800]
  3-oxotetradecanoyl-[ACP] + NADPH + H(+) = (3R)-hydroxytetradecanoyl-[ACP] + NADP(+) [RHEA:41888]
  tetradecanoyl-[ACP] + H2O = tetradecanoate + holo-[ACP] + H(+) [RHEA:30123]
  3-oxododecanoyl-[ACP] + NADPH + H(+) = (3R)-hydroxydodecanoyl-[ACP] + NADP(+) [RHEA:41872]
  (2E)-decenoyl-[ACP] + NADPH + H(+) = decanoyl-[ACP] + NADP(+) [RHEA:41864]
  (2E)-dodecenoyl-[ACP] + NADPH + H(+) = dodecanoyl-[ACP] + NADP(+) [RHEA:41880]
  (2E)-tetradecenoyl-[ACP] + NADPH + H(+) = tetradecanoyl-[ACP] + NADP(+) [RHEA:41896]
  3-oxooctadecanoyl-[ACP] + NADPH + H(+) = (3R)-hydroxyoctadecanoyl-[ACP] + NADP(+) [RHEA:41920]
  (2E)-octadecenoyl-[ACP] + NADPH + H(+) = octadecanoyl-[ACP] + NADP(+) [RHEA:41928]

Pathway: fatty acid biosynthesis (lipid metabolism) in Cyprinus carpio. (part 1 of 2)
